Glyoxylate cycle in Stachybotrys chlorohalonatus IBT 40285

Class: Carbohydrate metabolism. Proteins placed by automatic annotation (unreviewed entries).

Sub-pathway: (S)-malate from isocitrate
Step 2 of 2: malate synthase (EC 2.3.3.9). Genes: S40285_07361 (A0A084Q9C3)
  glyoxylate + acetyl-CoA + H2O = (S)-malate + CoA + H(+) [RHEA:18181]
